Organism: Porcincola intestinalis. Proteins placed by automatic annotation (unreviewed entries).

Sub-pathway: CTP from cytidine
Step 1 of 3: uridine/cytidine kinase (EC 2.7.1.48). Genes: udk (FYJ35_06620, A0A6L5X5H4)
  uridine + ATP = UMP + ADP + H(+) [RHEA:16825]
  cytidine + ATP = CMP + ADP + H(+) [RHEA:24674]

Pathway: CTP biosynthesis via salvage pathway (pyrimidine metabolism) in Porcincola intestinalis.
